Glycerophospholipid metabolism in Microbacterium caowuchunii

Class: Membrane lipid metabolism. Proteins placed by automatic annotation (unreviewed entries).

Member: glycerol-3-phosphate dehydrogenase [NAD(P)(+)] (EC 1.1.1.94); glycerol-3-phosphate dehydrogenase (NAD(+)) (EC 1.1.1.8). Genes: gpsA (F6B40_04570, A0A5N0TLE3)
  sn-glycerol 3-phosphate + NAD(+) = dihydroxyacetone phosphate + NADH + H(+) [RHEA:11092]
  sn-glycerol 3-phosphate + NADP(+) = dihydroxyacetone phosphate + NADPH + H(+) [RHEA:11096]
